Secondary metabolism > terpenoids > isoprenyl diphosphate biosynthesis
Phyllostachys edulis, MapMan bin assignment (PLAZA 5.0)

Identifier: 9.1.3
Parent bin: Secondary metabolism > terpenoids
Child terms with annotated genes: Secondary metabolism > terpenoids > isoprenyl diphosphate biosynthesis > geranyl diphosphate synthase complex (2); Secondary metabolism > terpenoids > isoprenyl diphosphate biosynthesis > farnesyl diphosphate synthase (15); Secondary metabolism > terpenoids > isoprenyl diphosphate biosynthesis > isoprenyl diphosphate synthase (IDS) (6)

Secondary metabolism > terpenoids > isoprenyl diphosphate biosynthesis > geranyl diphosphate synthase complex (2):
- PH02Gene01535
- PH02Gene36024

Secondary metabolism > terpenoids > isoprenyl diphosphate biosynthesis > farnesyl diphosphate synthase (15):
- PH02Gene17029
- PH02Gene15873
- PH02Gene00438
- PH02Gene38408
- PH02Gene06571
- PH02Gene40477
- PH02Gene21106
- PH02Gene34705
- PH02Gene06534
- PH02Gene42647
- PH02Gene01451
- PH02Gene04524
- PH02Gene20656
- PH02Gene27528
- PH02Gene40478

Secondary metabolism > terpenoids > isoprenyl diphosphate biosynthesis > isoprenyl diphosphate synthase (IDS) (6):
PH02Gene17903, PH02Gene01535, PH02Gene14426, PH02Gene08799, PH02Gene36024, PH02Gene13327
